Organism: Microcella alkaliphila. Proteins placed by automatic annotation (unreviewed entries).

Sub-pathway: IMP from 5-formamido-1-(5-phospho-D-ribosyl)imidazole-4-carboxamide
Step 1 of 1: IMP cyclohydrolase (EC 3.5.4.10); phosphoribosylaminoimidazolecarboxamide formyltransferase (EC 2.1.2.3). Genes: purH (EV140_2108, A0A4V2FMM9)
  IMP + H2O = 5-formamido-1-(5-phospho-D-ribosyl)imidazole-4-carboxamide [RHEA:18445]
  (6R)-10-formyltetrahydrofolate + 5-amino-1-(5-phospho-beta-D-ribosyl)imidazole-4-carboxamide = 5-formamido-1-(5-phospho-D-ribosyl)imidazole-4-carboxamide + (6S)-5,6,7,8-tetrahydrofolate [RHEA:22192]

Sub-pathway: N(1)-(5-phospho-D-ribosyl)glycinamide from 5-phospho-alpha-D-ribose 1-diphosphate
Step 1 of 2: amidophosphoribosyltransferase (EC 2.4.2.14). Genes: purF (EV140_1409, A0A4Q7TJS2)
  5-phospho-beta-D-ribosylamine + L-glutamate + diphosphate = 5-phospho-alpha-D-ribose 1-diphosphate + L-glutamine + H2O [RHEA:14905]
Step 2 of 2: phosphoribosylamine--glycine ligase (EC 6.3.4.13). Genes: purD (EV140_1412, A0A4Q7TLC5)
  5-phospho-beta-D-ribosylamine + glycine + ATP = N(1)-(5-phospho-beta-D-ribosyl)glycinamide + ADP + phosphate + H(+) [RHEA:17453]

Sub-pathway: N(2)-formyl-N(1)-(5-phospho-D-ribosyl)glycinamide from N(1)-(5-phospho-D-ribosyl)glycinamide (10-formyl THF route)
Step 1 of 1: phosphoribosylglycinamide formyltransferase 1 (EC 2.1.2.2). Genes: purN (EV140_2109, A0A4Q7TFP3)
  N(1)-(5-phospho-beta-D-ribosyl)glycinamide + (6R)-10-formyltetrahydrofolate = N(2)-formyl-N(1)-(5-phospho-beta-D-ribosyl)glycinamide + (6S)-5,6,7,8-tetrahydrofolate + H(+) [RHEA:15053]

Sub-pathway: 5-amino-1-(5-phospho-D-ribosyl)imidazole from N(2)-formyl-N(1)-(5-phospho-D-ribosyl)glycinamide
Step 1 of 2: phosphoribosylformylglycinamidine synthase (EC 6.3.5.3). Genes: purL (EV140_1422, A0A4Q7TLD8), purS (EV140_1417, A0A4Q7TNI7)
  N(2)-formyl-N(1)-(5-phospho-beta-D-ribosyl)glycinamide + L-glutamine + ATP + H2O = 2-formamido-N(1)-(5-O-phospho-beta-D-ribosyl)acetamidine + L-glutamate + ADP + phosphate + H(+) [RHEA:17129]
Step 1 of 2: phosphoribosylformylglycinamidine synthase (EC 6.3.5.3); glutaminase (EC 3.5.1.2). Genes: purQ (EV140_1418, A0A4Q7TKE2)
  N(2)-formyl-N(1)-(5-phospho-beta-D-ribosyl)glycinamide + L-glutamine + ATP + H2O = 2-formamido-N(1)-(5-O-phospho-beta-D-ribosyl)acetamidine + L-glutamate + ADP + phosphate + H(+) [RHEA:17129]
  L-glutamine + H2O = L-glutamate + NH4(+) [RHEA:15889]
Step 2 of 2: phosphoribosylformylglycinamidine cyclo-ligase (EC 6.3.3.1). Genes: purM (EV140_1408, A0A4Q7TKD1)
  2-formamido-N(1)-(5-O-phospho-beta-D-ribosyl)acetamidine + ATP = 5-amino-1-(5-phospho-beta-D-ribosyl)imidazole + ADP + phosphate + H(+) [RHEA:23032]

Sub-pathway: 5-amino-1-(5-phospho-D-ribosyl)imidazole-4-carboxylate from 5-amino-1-(5-phospho-D-ribosyl)imidazole (N5-CAIR route)
Step 1 of 2: 5-(carboxyamino)imidazole ribonucleotide synthase (EC 6.3.4.18). Genes: purK (EV140_2593, A0A4Q7TAQ8)
  5-amino-1-(5-phospho-beta-D-ribosyl)imidazole + hydrogencarbonate + ATP = 5-carboxyamino-1-(5-phospho-D-ribosyl)imidazole + ADP + phosphate + 2 H(+) [RHEA:19317]
Step 2 of 2: 5-(carboxyamino)imidazole ribonucleotide mutase (EC 5.4.99.18). Genes: purE (EV140_2594, A0A4Q7TAR0)
  5-carboxyamino-1-(5-phospho-D-ribosyl)imidazole + H(+) = 5-amino-1-(5-phospho-D-ribosyl)imidazole-4-carboxylate [RHEA:13193]

Sub-pathway: 5-amino-1-(5-phospho-D-ribosyl)imidazole-4-carboxamide from 5-amino-1-(5-phospho-D-ribosyl)imidazole-4-carboxylate
Step 1 of 2: phosphoribosylaminoimidazolesuccinocarboxamide synthase (EC 6.3.2.6). Genes: purC (EV140_1413, A0A4Q7TMU0)
  5-amino-1-(5-phospho-D-ribosyl)imidazole-4-carboxylate + L-aspartate + ATP = (2S)-2-[5-amino-1-(5-phospho-beta-D-ribosyl)imidazole-4-carboxamido]succinate + ADP + phosphate + 2 H(+) [RHEA:22628]

Sub-pathway: formate from 10-formyl-5,6,7,8-tetrahydrofolate
Step 1 of 1: formyltetrahydrofolate deformylase (EC 3.5.1.10). Genes: purU (EV140_2091, A0A0U4NSX2)
  (6R)-10-formyltetrahydrofolate + H2O = (6S)-5,6,7,8-tetrahydrofolate + formate + H(+) [RHEA:19833]

Pathway: IMP biosynthesis via de novo pathway (purine metabolism) in Microcella alkaliphila.
